UMP biosynthesis via de novo pathway in Sphingobacterium corticibacterium

Class: Pyrimidine metabolism. Proteins placed by automatic annotation (unreviewed entries).

Sub-pathway: (S)-dihydroorotate from bicarbonate
Step 1 of 3: carbamoyl-phosphate synthase (glutamine-hydrolyzing) (EC 6.3.5.5); glutaminase (EC 3.5.1.2). Genes: carA (EWE74_08425, A0A4Q6Y0R0)
  hydrogencarbonate + L-glutamine + 2 ATP + H2O = carbamoyl phosphate + L-glutamate + 2 ADP + phosphate + 2 H(+) [RHEA:18633]
  L-glutamine + H2O = L-glutamate + NH4(+) [RHEA:15889]
Step 2 of 3: aspartate carbamoyltransferase (EC 2.1.3.2). Genes: pyrB (EWE74_10030, A0A4V2DBX4)
  carbamoyl phosphate + L-aspartate = N-carbamoyl-L-aspartate + phosphate + H(+) [RHEA:20013]

Sub-pathway: orotate from (S)-dihydroorotate (quinone route)
Step 1 of 1: dihydroorotate dehydrogenase (quinone) (EC 1.3.5.2). Genes: pyrD (EWE74_04660, A0A4Q6Y102)
  (S)-dihydroorotate + a quinone = orotate + a quinol [RHEA:30187]

Sub-pathway: UMP from orotate
Step 1 of 2: orotate phosphoribosyltransferase (EC 2.4.2.10). Genes: pyrE (EWE74_08575, A0A4Q6Y0U0)
  orotidine 5'-phosphate + diphosphate = orotate + 5-phospho-alpha-D-ribose 1-diphosphate [RHEA:10380]
Step 2 of 2: orotidine-5'-phosphate decarboxylase (EC 4.1.1.23). Genes: pyrF (EWE74_03605, A0A4Q6XYM6)
  orotidine 5'-phosphate + H(+) = UMP + CO2 [RHEA:11596]
